Na+-translocating Fd:NADH oxidoreductase in Spartinivicinus ruber S2-4-1H

Genome GCF_011009015.1 (Gammaproteobacteria); 6 of 6 orthologous groups present.

- RnfA, Na+-translocating ferredoxin:NAD+ oxidoreductase RNF, RnfA subunit (COG4657; EC 7.2.1.2): G4Y78_RS21895 (WP_163835021.1, 198 aa)
- RnfB, Na+-translocating ferredoxin:NAD+ oxidoreductase RNF, RnfB subunit (COG2878; EC 7.2.1.2): G4Y78_RS21900 (WP_163835022.1, 194 aa), G4Y78_RS23035 (WP_163835234.1, 427 aa)
- RnfC, Na+-translocating ferredoxin:NAD+ oxidoreductase  RNF, RnfC subunit (COG4656; EC 7.2.1.2): G4Y78_RS21905 (WP_163835023.1, 833 aa)
- RnfD, Na+-translocating ferredoxin:NAD+ oxidoreductase  RNF, RnfD subunit (COG4658; EC 7.2.1.2): G4Y78_RS21910 (WP_163835024.1, 352 aa)
- RnfE, Na+-translocating ferredoxin:NAD+ oxidoreductase  RNF, RnfE subunit (COG4660; EC 7.2.1.2): G4Y78_RS21920 (WP_163835026.1, 234 aa)
- RnfG, Na+-translocating ferredoxin:NAD+ oxidoreductase RNF, RnfG subunit (COG4659; EC 7.2.1.2): G4Y78_RS21915 (WP_163835025.1, 217 aa)
